Myo-inositol biosynthesis in Capronia coronata CBS 617.96

Class: Polyol metabolism. Proteins placed by automatic annotation (unreviewed entries).

Sub-pathway: myo-inositol from D-glucose 6-phosphate
Step 1 of 2: inositol-3-phosphate synthase (EC 5.5.1.4). Genes: A1O1_01479 (W9YV41)
  D-glucose 6-phosphate = 1D-myo-inositol 3-phosphate [RHEA:10716]
Step 2 of 2: inositol-phosphate phosphatase (EC 3.1.3.25). Genes: A1O1_04272 (W9YF30), A1O1_00143 (W9YZB6)
  a myo-inositol phosphate + H2O = myo-inositol + phosphate [RHEA:24056]
